L-proline degradation into L-glutamate in Adhaeribacter soli

Class: Amino-acid degradation. Proteins placed by automatic annotation (unreviewed entries).

Sub-pathway: L-glutamate from L-proline
Step 2 of 2: L-glutamate gamma-semialdehyde dehydrogenase (EC 1.2.1.88). Genes: pruA (F0P94_05795, A0A5N1J338)
  L-glutamate 5-semialdehyde + NAD(+) + H2O = L-glutamate + NADH + 2 H(+) [RHEA:30235]
